# Toluene degradation - Deefgea piscis
KEGG pathway dee00623
Organism: Deefgea piscis (Prokaryotes > Bacteria > Betaproteobacteria > Deefgea)
Derived from the reference map by orthology, which does not show that the pathway is active here.
Class: Metabolism > Xenobiotics biodegradation and metabolism

Reactions:
3-Chloro-2-methyldienelactone => 3-Chloro-2-methylmaleylacetate. 3-Chloro-2-methyldienelactone + H2O <=> 3-Chloro-2-methylmaleylacetate (R09220, EC 3.1.1.45). Catalysed by carboxymethylenebutenolidase: HQN60_07240.
2-Chloro-5-methyl-cis-dienelactone => 2-Chloro-5-methylmaleylacetate. 2-Chloro-5-methyl-cis-dienelactone + H2O <=> 2-Chloro-5-methylmaleylacetate (R09222, EC 3.1.1.45). Catalysed by carboxymethylenebutenolidase: HQN60_07240.
